Histidine metabolism - Nostoc carneum
KEGG pathway ncw00340
Organism: Nostoc carneum (Prokaryotes > Bacteria > Cyanobacteriota > Nostoc)
The steps and any description are KEGG's general ones. This genome's genes are matched to them by orthology.
Only part of this genome's gene assignments is listed here.
Class: Metabolism > Amino acid metabolism

## Reactions
  1-(5-Phospho-D-ribosyl)-ATP => Phosphoribosyl-AMP. 1-(5-Phospho-D-ribosyl)-ATP + H2O <=> Phosphoribosyl-AMP + Diphosphate (R04035, EC 3.6.1.31). Catalysed by phosphoribosyl-AMP cyclohydrolase / phosphoribosyl-ATP pyrophosphohydrolase: NIES2107_66270.
  Phosphoribosyl-AMP => 5-(5-Phospho-D-ribosylaminoformimino)-1-(5-phosphoribosyl)-imidazole-4-carboxamide. Phosphoribosyl-AMP + H2O <=> 5-(5-Phospho-D-ribosylaminoformimino)-1-(5-phosphoribosyl)-imidazole-4-carboxamide (R04037, EC 3.5.4.19). Catalysed by phosphoribosyl-AMP cyclohydrolase / phosphoribosyl-ATP pyrophosphohydrolase: NIES2107_66270.
  5-(5-Phospho-D-ribosylaminoformimino)-1-(5-phosphoribosyl)-imidazole-4-carboxamide <=> N-(5'-Phospho-D-1'-ribulosylformimino)-5-amino-1-(5''-phospho-D-ribosyl)-4-imidazolecarboxamide (R04640, EC 5.3.1.16). Catalysed by phosphoribosylformimino-5-aminoimidazole carboxamide ribotide isomerase: hisA (NIES2107_52500).
  N-Formyl-L-aspartate => L-Aspartate. N-Formyl-L-aspartate + H2O <=> Formate + L-Aspartate (R00526, EC 3.5.1.15). Catalysed by aspartoacylase: NIES2107_23680.
